# Fam81a
Organism: Mus musculus (translated from human by orthology)
Evidence: text mining, prediction, high-throughput screens or automatic expansion of pathway diagrams; not curated as such by hand
Identifier: Q3UXZ6
Protein name: Protein FAM81A

Text-mined or predicted regulation:
E2f4 (Transcription factor E2F4) regulates transcription of Fam81a [HTRIdb, PAZAR, DoRothEA confidence D; PMID 17531812]
Transcription factors without a cited paper, each regulates transcription of Fam81a: Cebpa, Ctcf, Egr1, Gata2, Hif1a, Hnf4a, Mitf, Runx1, Stat1, Tfap2c [PAZAR, DoRothEA confidence D]; E2f1 [ENCODE-proximal, PAZAR, ReMap, DoRothEA confidence B]; Hoxa9, Rara [ReMap, DoRothEA confidence D]